Propanoate metabolism - Thermotoga petrophila RKU-10
KEGG pathway tnp00640
Organism: Thermotoga petrophila RKU-10 (Prokaryotes > Bacteria > Thermotogota > Thermotoga)
The steps and any description are KEGG's general ones. This genome's genes are matched to them by orthology.
Class: Metabolism > Carbohydrate metabolism

Reactions:
  Oxaloacetate + Propanoyl-CoA <=> 2-Methylcitrate. 2-Methylcitrate + CoA <=> Propanoyl-CoA + Oxaloacetate + H2O (R00931, EC 2.3.3.5). Catalysed by 2-methylcitrate synthase: Tnap_0922.
  Propanoyl-CoA => 2-Oxobutanoate. 2 Oxidized ferredoxin + 2-Oxobutanoate + CoA <=> 2 Reduced ferredoxin + Propanoyl-CoA + CO2 + 2 H+ (R01199, EC 1.2.7.1). Catalysed by pyruvate ferredoxin oxidoreductase alpha subunit: Tnap_0648; pyruvate ferredoxin oxidoreductase beta subunit: Tnap_0649; pyruvate ferredoxin oxidoreductase delta subunit: Tnap_0647; pyruvate ferredoxin oxidoreductase gamma subunit: Tnap_0646.
  Propanoyl phosphate <=> Propanoyl-CoA. Propanoyl-CoA + Orthophosphate <=> Propanoyl phosphate + CoA (R00921, EC 2.3.1.8). Catalysed by phosphate acetyltransferase: Tnap_1635; putative phosphotransacetylase: Tnap_0170.
  Enzyme N6-(dihydrolipoyl)lysine => Enzyme N6-(lipoyl)lysine. Enzyme N6-(dihydrolipoyl)lysine + NAD+ <=> Enzyme N6-(lipoyl)lysine + NADH + H+ (R07618, EC 1.8.1.4). Catalysed by dihydrolipoyl dehydrogenase: Tnap_0180.
  Propanoate <=> Propanoyl phosphate. ATP + Propanoate <=> ADP + Propanoyl phosphate (R01353, EC 2.7.2.1). Catalysed by acetate kinase: Tnap_0904.
  2-Hydroxybutanoic acid <=> 2-Oxobutanoate. 2-Hydroxybutanoic acid + NAD+ <=> 2-Oxobutanoate + NADH + H+ (R01000, EC 1.1.1.27). Catalysed by L-lactate dehydrogenase: Tnap_0624.
  Glycerone phosphate => Methylglyoxal. Glycerone phosphate <=> Methylglyoxal + Orthophosphate (R01016, EC 4.2.3.3). Catalysed by methylglyoxal synthase: Tnap_1588.

Compounds on the reference map, across all species:
Acetyl-CoA; Succinate; Thiamin diphosphate; Malonyl-CoA; Succinyl-CoA; beta-Alanine; Propanoyl-CoA; 2-Oxobutanoate; Glycerone phosphate; Propanoate; (S)-Lactate; 3-Oxopropanoate; (S)-Lactaldehyde; Propanal; Acrylic acid; Methylglyoxal; Propane-1,2-diol; (S)-Methylmalonyl-CoA; Propynoate; Lactoyl-CoA; Propenoyl-CoA; 3-Hydroxypropanoate; (R)-Methylmalonyl-CoA; Methylmalonate; 2-Methylcitrate; beta-Alanyl-CoA; Propanoyl phosphate; (Z)-But-2-ene-1,2,3-tricarboxylate; (2S,3R)-3-Hydroxybutane-1,2,3-tricarboxylate; Hydroxyacetone; 3-Hydroxypropionyl-CoA; Propane-1-ol; Propionyladenylate; 2-Hydroxybutanoic acid; 3-Oxopropionyl-CoA; (S)-Methylmalonate semialdehyde; Enzyme N6-(lipoyl)lysine; Enzyme N6-(dihydrolipoyl)lysine; 2-(alpha-Hydroxypropyl)thiamine diphosphate; Enzyme N6-(S-propyldihydrolipoyl)lysine; 2-Methyl-trans-aconitate

Related pathways:
  Glycolysis / Gluconeogenesis; Citrate cycle (TCA cycle); Glycine, serine and threonine metabolism; Cysteine and methionine metabolism; Valine, leucine and isoleucine degradation; beta-Alanine metabolism; Pyruvate metabolism; C5-Branched dibasic acid metabolism; Pantothenate and CoA biosynthesis
